MapMan bin: Chromatin organisation > post-translational histone modification > histone lysine methylation > histone methylation reader activities > histone H3K9 methylation reader (AGDP1)
Species: Citrus clementina
Database: MapMan bin assignment (PLAZA 5.0)
Identifier: 12.3.3.9.1
Parent bin: Chromatin organisation > post-translational histone modification > histone lysine methylation > histone methylation reader activities

Genes assigned to this bin (1):
- LOC18042464 (DUF724 domain-containing protein 3)
